One subsystem of EMBL GEMs Thermacetogenium phaeum DSM 12270, a genome-scale metabolic model of Thermacetogenium phaeum DSM 12270: 11 reactions and 10 genes.
The model file names no subsystems; reactions are grouped by the subsystem or pathway that their identifiers have in BiGG, VMH, KEGG or MetaCyc, so a group may be only a fragment of its pathway.

1. Calcium transport via ABC system, EC 3.6.3.8
   ATP [cytosol] + H2O [cytosol] + Calcium [extracellular space] -> ADP [cytosol] + Calcium [cytosol] + H+ [cytosol] + Phosphate [cytosol]
   Genes: WP_015049184.1

2. Cytochrome oxidase bd (ubiquinol-8: 2 protons) (periplasm)
   2 H+ [cytosol] + 0.5 O2 [cytosol] + Ubiquinol-8 [cytosol] -> H2O [cytosol] + Ubiquinone-8 [cytosol] + 2 H+ [periplasm]

3. Dimethyl sulfoxide reductase (Demethylmenaquinol 8)
   2-Demethylmenaquinol 8 [cytosol] + Dimethyl sulfoxide [extracellular space] -> 2-Demethylmenaquinone 8 [cytosol] + Dimethyl sulfide [extracellular space] + H2O [extracellular space]

4. Formate dehydrogenase (quinone-8: 2 protons), EC 1.2.2.1
   Formate [cytosol] + 3 H+ [cytosol] + Ubiquinone-8 [cytosol] -> CO2 [cytosol] + Ubiquinol-8 [cytosol] + 2 H+ [extracellular space]
   Genes: WP_015049296.1

5. Formate dehydrogenase (quinone-8) (periplasm)
   2 H+ [cytosol] + Ubiquinone-8 [cytosol] + Formate [periplasm] -> Ubiquinol-8 [cytosol] + CO2 [periplasm] + H+ [periplasm]
   Genes: WP_015050624.1 and WP_015050625.1

6. Formate Dehydrogenase (menaquinone-8) (periplasm)
   2 H+ [cytosol] + Menaquinone 8 [cytosol] + Formate [periplasm] -> Menaquinol 8 [cytosol] + CO2 [periplasm] + H+ [periplasm]
   Genes: WP_015050624.1 and WP_015050625.1

7. NADPH Quinone Reductase (Menaquinone-8)
   H+ + Menaquinone 8 + NADPH -> Menaquinol 8 + NADP+  (cytosol)
   Genes: WP_015050575.1 and WP_015051236.1

8. NAD transhydrogenase, EC 1.6.1.3
   NAD+ + NADPH -> NADH + NADP+  (cytosol)
   Genes: (WP_015051799.1 and WP_015051803.1) or (WP_015051798.1 and WP_015051799.1 and WP_015051803.1)

9. NAD(P) transhydrogenase, EC 1.6.1.1
   NADH [cytosol] + NADP+ [cytosol] + 2 H+ [extracellular space] -> 2 H+ [cytosol] + NAD+ [cytosol] + NADPH [cytosol]
   Genes: WP_015051799.1 and WP_015051803.1

10. NAD(P) transhydrogenase (periplasm), EC 1.6.1.1
   NADH [cytosol] + NADP+ [cytosol] + 2 H+ [periplasm] -> 2 H+ [cytosol] + NAD+ [cytosol] + NADPH [cytosol]
   Genes: WP_015051799.1 and WP_015051803.1

11. Thioredoxin reductase (NADPH), EC 1.8.1.9
   H+ + NADPH + Oxidized thioredoxin -> NADP+ + Reduced thioredoxin  (cytosol)
   Genes: WP_015051120.1

Subsystem: Oxidative Phosphorylation